Lipoprotein biosynthesis (signal peptide cleavage) in Thalassorhabdomicrobium marinisediminis

Class: Protein modification. Proteins placed by automatic annotation (unreviewed entries).

Other members. Genes: lspA (DC363_04380, A0A2T7G0C9)
